Organism: Psychrobacillus glaciei PB01, genome GCF_008973485.1 (Bacilli); 2 of 8 orthologous groups of one pathway present.

- CysE, Serine acetyltransferase (COG1045; EC 2.3.1.30): PB01_RS19775 (WP_151701756.1, 223 aa)
- CysK, Cysteine synthase (COG0031; EC 2.5.1.47): PB01_RS00410 (WP_151698361.1, 307 aa), PB01_RS15005 (WP_151700945.1, 310 aa)
Not found in this genome: CysN (COG2895), MET3 (COG2046), CysC (COG0529), CysH (COG0175), CysJ (COG0369), CysI (COG0155)

Pathway or system: Cysteine biosynthesis.
